One subsystem of AGORA2 Brachyspira aalborgi W1, a genome-scale metabolic model of Brachyspira aalborgi W1, version 2.01: 11 reactions and 11 genes.

1. arabinose-5-phosphate isomerase, EC 5.3.1.13
   D-ribulose 5-phosphate(2-) ⇌ D-Arabinose 5-phosphate  (cytosol)
   Genes: Brachyspira_aalborgi_W1__.RAST.CDS.2029

2. L-arabinitol:NADP oxidoreductase, EC 1.1.1.21
   L-arabinitol + NADP+ ⇌ L-arabinose + H+ + NADPH  (cytosol)
   Genes: Brachyspira_aalborgi_W1__.RAST.CDS.1208

3. L-arabinose isomerase, EC 5.3.1.4
   L-arabinose ⇌ L-Ribulose  (cytosol)
   Genes: Brachyspira_aalborgi_W1__.RAST.CDS.193

4. glucuronate isomerase (D-glucuronate), EC 5.3.1.12
   D-glucuronate ⇌ D-Fructuronate  (cytosol)
   Genes: Brachyspira_aalborgi_W1__.RAST.CDS.53

5. Mannonate oxidoreductase, EC 1.1.1.57
   D-Mannonate + NAD+ ⇌ D-Fructuronate + H+ + NADH  (cytosol)
   Genes: Brachyspira_aalborgi_W1__.RAST.CDS.51

6. glucuronate isomerase (D-galacturonate), EC 5.3.1.12
   D-Galacturonate ⇌ D-Tagaturonate  (cytosol)
   Genes: Brachyspira_aalborgi_W1__.RAST.CDS.53

7. D-mannonate hydrolyase, EC 4.2.1.8
   D-Mannonate → 2-Dehydro-3-deoxy-D-gluconate + H2O  (cytosol)
   Genes: Brachyspira_aalborgi_W1__.RAST.CDS.52

8. 2-dehydro-3-deoxygluconokinase, EC 2.7.1.178, 2.7.1.45
   2-Dehydro-3-deoxy-D-gluconate + ATP → 2-Dehydro-3-deoxy-D-gluconate 6-phosphate + ADP + H+  (cytosol)
   Genes: Brachyspira_aalborgi_W1__.RAST.CDS.72 or Brachyspira_aalborgi_W1__.RAST.CDS.1995

9. L-ribulose-phosphate 4-epimerase, EC 5.1.3.4
   L-Ribulose 5-phosphate ⇌ D-xylulose 5-phosphate(2-)  (cytosol)
   Genes: Brachyspira_aalborgi_W1__.RAST.CDS.1940

10. Rhamnulokinase, EC 2.7.1.5
   ATP + L-xylulose ⇌ ADP + H+ + L-Xylulose 1-phosphate  (cytosol)
   Genes: Brachyspira_aalborgi_W1__.RAST.CDS.779

11. xylose isomerase, EC 5.3.1.5
   aldehydo-D-xylose ⇌ D-xylulose  (cytosol)
   Genes: Brachyspira_aalborgi_W1__.RAST.CDS.758

Subsystem: Pentose and glucuronate interconversions